A KEGG organism pathway
Organism: Caldalkalibacillus thermarum (Prokaryotes > Bacteria > Bacilli > Caldalkalibacillus)
Genes are placed on KEGG's reference pathway by orthology. The organism may not use every step.
Only part of this genome's gene assignments is listed here.

Reaction sequence 1
1) Phosphoenolpyruvate + D-Erythrose 4-phosphate => 2-Dehydro-3-deoxy-D-arabino-heptonate 7-phosphate. Phosphoenolpyruvate + D-Erythrose 4-phosphate + H2O <=> 2-Dehydro-3-deoxy-D-arabino-heptonate 7-phosphate + Orthophosphate (R01826, EC 2.5.1.54). Catalysed by 3-deoxy-7-phosphoheptulonate synthase / chorismate mutase: HUR95_07490.
2) 2-Dehydro-3-deoxy-D-arabino-heptonate 7-phosphate => 3-Dehydroquinate. 2-Dehydro-3-deoxy-D-arabino-heptonate 7-phosphate <=> 3-Dehydroquinate + Orthophosphate (R03083, EC 4.2.3.4). Catalysed by 3-dehydroquinate synthase: aroB (HUR95_09990).
3) 3-Dehydroquinate <=> 3-Dehydroshikimate. 3-Dehydroquinate <=> 3-Dehydroshikimate + H2O (R03084, EC 4.2.1.10). Catalysed by 3-dehydroquinate dehydratase II: aroQ (HUR95_09545).
4) 3-Dehydroshikimate <=> Shikimate. Shikimate + NADP+ <=> 3-Dehydroshikimate + NADPH + H+ (R02413, EC 1.1.1.25). Catalysed by shikimate dehydrogenase: aroE (HUR95_14365).
5) Shikimate => Shikimate 3-phosphate. ATP + Shikimate <=> ADP + Shikimate 3-phosphate (R02412, EC 2.7.1.71). Catalysed by shikimate kinase: HUR95_09855.
6) Shikimate 3-phosphate <=> 5-O-(1-Carboxyvinyl)-3-phosphoshikimate. Phosphoenolpyruvate + Shikimate 3-phosphate <=> Orthophosphate + 5-O-(1-Carboxyvinyl)-3-phosphoshikimate (R03460, EC 2.5.1.19). Catalysed by 3-phosphoshikimate 1-carboxyvinyltransferase: aroA (HUR95_10035).
7) 5-O-(1-Carboxyvinyl)-3-phosphoshikimate => Chorismate. 5-O-(1-Carboxyvinyl)-3-phosphoshikimate <=> Chorismate + Orthophosphate (R01714, EC 4.2.3.5). Catalysed by chorismate synthase: aroC (HUR95_09985).

Reaction sequence 2
1) Chorismate => Anthranilate. Chorismate + Ammonia <=> Anthranilate + Pyruvate + H2O (R00985, EC 4.1.3.27). Catalysed by anthranilate synthase component I: trpE (HUR95_09995). Alternatively: Chorismate + L-Glutamine <=> Anthranilate + Pyruvate + L-Glutamate (R00986, EC 4.1.3.27). Catalysed by anthranilate synthase component I: trpE.
2) Anthranilate <=> N-(5-Phospho-D-ribosyl)anthranilate. N-(5-Phospho-D-ribosyl)anthranilate + Diphosphate <=> Anthranilate + 5-Phospho-alpha-D-ribose 1-diphosphate (R01073, EC 2.4.2.18). Catalysed by anthranilate phosphoribosyltransferase: HUR95_00265, trpD (HUR95_10000).
3) N-(5-Phospho-D-ribosyl)anthranilate <=> 1-(2-Carboxyphenylamino)-1-deoxy-D-ribulose 5-phosphate (R03509, EC 5.3.1.24). Catalysed by phosphoribosylanthranilate isomerase: HUR95_10010.
4) 1-(2-Carboxyphenylamino)-1-deoxy-D-ribulose 5-phosphate <=> Indoleglycerol phosphate. 1-(2-Carboxyphenylamino)-1-deoxy-D-ribulose 5-phosphate <=> Indoleglycerol phosphate + CO2 + H2O (R03508, EC 4.1.1.48). Catalysed by indole-3-glycerol phosphate synthase: trpC (HUR95_10005).
5) Indoleglycerol phosphate <=> L-Tryptophan. L-Serine + Indoleglycerol phosphate <=> L-Tryptophan + D-Glyceraldehyde 3-phosphate + H2O (R02722, EC 4.2.1.20). Catalysed by tryptophan synthase alpha chain: trpA (HUR95_10020); tryptophan synthase beta chain: trpB (HUR95_10015), trpB (HUR95_16370).

Reaction sequence 3
1) Chorismate <=> Prephenate (R01715, EC 5.4.99.5). Catalysed by chorismate mutase: HUR95_14805; 3-deoxy-7-phosphoheptulonate synthase / chorismate mutase: HUR95_07490.
2) Prephenate => Phenylpyruvate. Prephenate <=> Phenylpyruvate + H2O + CO2 (R01373, EC 4.2.1.51). Catalysed by prephenate dehydratase: pheA (HUR95_16900).
3) Phenylpyruvate <=> L-Phenylalanine. L-Phenylalanine + 2-Oxoglutarate <=> Phenylpyruvate + L-Glutamate (R00694, EC 2.6.1.1, 2.6.1.9). Catalysed by aspartate aminotransferase: HUR95_10180; histidinol-phosphate aminotransferase: hisC (HUR95_10025).

Reaction sequence 4
1) Chorismate <=> Prephenate. Reaction R01715 (HUR95_14805, HUR95_07490), as in step 1 of reaction sequence 3.
2) Prephenate <=> 3-(4-Hydroxyphenyl)pyruvate. Prephenate + NAD+ <=> 3-(4-Hydroxyphenyl)pyruvate + CO2 + NADH + H+ (R01728, EC 1.3.1.12). Catalysed by prephenate dehydrogenase: HUR95_10030.
3) 3-(4-Hydroxyphenyl)pyruvate <=> L-Tyrosine. L-Tyrosine + 2-Oxoglutarate <=> 3-(4-Hydroxyphenyl)pyruvate + L-Glutamate (R00734, EC 2.6.1.1, 2.6.1.9). Catalysed by aspartate aminotransferase: HUR95_10180; histidinol-phosphate aminotransferase: hisC.

Further reactions
- L-Arogenate => L-Phenylalanine. L-Arogenate <=> L-Phenylalanine + H2O + CO2 (R00691, EC 4.2.1.51). Catalysed by prephenate dehydratase: pheA.
- Indoleglycerol phosphate <=> Indole. Indoleglycerol phosphate <=> Indole + D-Glyceraldehyde 3-phosphate (R02340, EC 4.2.1.20). Catalysed by tryptophan synthase alpha chain: trpA; tryptophan synthase beta chain: trpB.
- Indole => L-Tryptophan. L-Serine + Indole <=> L-Tryptophan + H2O (R00674, EC 4.2.1.20). Catalysed by tryptophan synthase alpha chain: trpA; tryptophan synthase beta chain: trpB.
- L-Phenylalanine <=> Phenylpyruvate. L-Phenylalanine + H2O + NAD+ <=> Phenylpyruvate + Ammonia + NADH + H+ (R00688, EC 1.4.1.20). Catalysed by phenylalanine dehydrogenase: HUR95_03565.
- 3-(4-Hydroxyphenyl)pyruvate <=> L-Tyrosine. L-Tyrosine + H2O + NAD+ <=> 3-(4-Hydroxyphenyl)pyruvate + Ammonia + NADH + H+ (R09830, EC 1.4.1.20). Catalysed by phenylalanine dehydrogenase: HUR95_03565.

Name of this pathway: Phenylalanine, tyrosine and tryptophan biosynthesis - Caldalkalibacillus thermarum
KEGG pathway cthu00400
Class: Metabolism > Amino acid metabolism

Modules complete in this genome
- Shikimate pathway, phosphoenolpyruvate + erythrose-4P => chorismate (M00022)
